A KEGG organism pathway
Organism: Cronobacter condimenti (Prokaryotes > Bacteria > Enterobacteria > Cronobacter)
Derived from the reference map by orthology, which does not show that the pathway is active here.

[Reactions]
Trinitrotoluene => 4-Hydroxylamino-2,6-dinitrotoluene. Trinitrotoluene + 2 NADPH + 2 H+ <=> 4-Hydroxylamino-2,6-dinitrotoluene + 2 NADP+ + H2O (R08014, EC 1.-.-.-). Catalysed by nitroreductase / dihydropteridine reductase: AFK62_09480; N-ethylmaleimide reductase: AFK62_08955.
Trinitrotoluene => 4-Hydroxylamino-2,6-dinitrotoluene. Trinitrotoluene + 2 NADH + 2 H+ <=> 4-Hydroxylamino-2,6-dinitrotoluene + 2 NAD+ + H2O (R08017, EC 1.-.-.-). Catalysed by nitroreductase / dihydropteridine reductase: AFK62_09480; N-ethylmaleimide reductase: AFK62_08955.
Trinitrotoluene => 2-Hydroxylamino-4,6-dinitrotoluene. Trinitrotoluene + 2 NADH + 2 H+ <=> 2-Hydroxylamino-4,6-dinitrotoluene + 2 NAD+ + H2O (R08042, EC 1.-.-.-). Catalysed by nitroreductase / dihydropteridine reductase: AFK62_09480; N-ethylmaleimide reductase: AFK62_08955.

[Other genes on the map]
AFK62_06735: nitroreductase

The pathway described above: Nitrotoluene degradation - Cronobacter condimenti
KEGG pathway ccon00633
Class: Metabolism > Xenobiotics biodegradation and metabolism
